Malonyl-CoA biosynthesis in Bordetella avium 197N

Class: Lipid metabolism. Proteins placed by automatic annotation (unreviewed entries).

Sub-pathway: malonyl-CoA from acetyl-CoA
Step 1 of 1: biotin carboxylase (EC 6.3.4.14). Genes: accC (BAV3299, Q2KTV1), fabG (BAV2996, Q2KUV7)
  N(6)-biotinyl-L-lysyl-[protein] + hydrogencarbonate + ATP = N(6)-carboxybiotinyl-L-lysyl-[protein] + ADP + phosphate + H(+) [RHEA:13501]
Step 1 of 1: acetyl-CoA carboxytransferase (EC 2.1.3.15). Genes: accD (BAV1104, Q2KUL3)
  N(6)-carboxybiotinyl-L-lysyl-[protein] + acetyl-CoA = N(6)-biotinyl-L-lysyl-[protein] + malonyl-CoA [RHEA:54728]
